EMBL GEMs Poseidonocella pacifica DSM 29316: Polyprenyl Metabolism
Organism: Poseidonocella pacifica DSM 29316
5 reactions and 2 genes.
The model file names no subsystems; reactions are grouped by the subsystem or pathway that their identifiers have in BiGG, VMH, KEGG or MetaCyc, so a group may be only a fragment of its pathway.

- Farnesyl diphosphate + 7 Isopentenyl diphosphate → 7 Diphosphate + (E,E,E,E,E,E,E,Z,Z) Decaprenyl diphosphate in the cytosol. DCPDPS, no gene assigned.
- Isopentenyl diphosphate + (E,E,E,E,E,E,E,Z,Z) Decaprenyl diphosphate → Diphosphate + Undecaprenyl diphosphate in the cytosol. UDPDPS2, encoded by WP_092060528.1.
- Farnesyl diphosphate + 7 Isopentenyl diphosphate → 7 Diphosphate + All trans Decaprenyl diphosphate in the cytosol. Decaprenyl synthase (EC 2.5.1.91), encoded by WP_092060528.1.
- Isopentenyl diphosphate + All trans Decaprenyl diphosphate → Diphosphate + Undecaprenyl diphosphate in the cytosol. Undecaprenyl-diphosphate synthase, encoded by WP_092060528.1.
- 2-C-methyl-D-erythritol 2,4-cyclodiphosphate + H+ → 1-hydroxy-2-methyl-2-(E)-butenyl 4-diphosphate + H2O in the cytosol. 2C-methyl-D-erythritol 2,4 cyclodiphosphate dehydratase, encoded by WP_092059996.1.

Genes: WP_092060528.1, WP_092059996.1